# Phenylalanine, tyrosine and tryptophan biosynthesis - Mycobacterium marseillense
KEGG pathway mmal00400
Organism: Mycobacterium marseillense (Prokaryotes > Bacteria > Actinomycetota > Mycobacterium)
The steps and any description are KEGG's general ones. This genome's genes are matched to them by orthology.
Class: Metabolism > Amino acid metabolism

Shikimate pathway, phosphoenolpyruvate + erythrose-4P => chorismate (module M00022, partly present)
1) Phosphoenolpyruvate + D-Erythrose 4-phosphate => 2-Dehydro-3-deoxy-D-arabino-heptonate 7-phosphate. Phosphoenolpyruvate + D-Erythrose 4-phosphate + H2O <=> 2-Dehydro-3-deoxy-D-arabino-heptonate 7-phosphate + Orthophosphate (R01826, EC 2.5.1.54). Catalysed by 3-deoxy-7-phosphoheptulonate synthase: CKJ54_10175, CKJ54_08645.
2) 2-Dehydro-3-deoxy-D-arabino-heptonate 7-phosphate => 3-Dehydroquinate. 2-Dehydro-3-deoxy-D-arabino-heptonate 7-phosphate <=> 3-Dehydroquinate + Orthophosphate (R03083, EC 4.2.3.4). Catalysed by 3-dehydroquinate synthase: CKJ54_15170.
3) 3-Dehydroquinate <=> 3-Dehydroshikimate. 3-Dehydroquinate <=> 3-Dehydroshikimate + H2O (R03084, EC 4.2.1.10). Catalysed by 3-dehydroquinate dehydratase II: aroQ (CKJ54_15165).
4) 3-Dehydroshikimate <=> Shikimate. Reaction R02413. No gene is listed for this step.
5) Shikimate => Shikimate 3-phosphate. ATP + Shikimate <=> ADP + Shikimate 3-phosphate (R02412, EC 2.7.1.71). Catalysed by shikimate kinase: CKJ54_15175.
6) Shikimate 3-phosphate <=> 5-O-(1-Carboxyvinyl)-3-phosphoshikimate. Phosphoenolpyruvate + Shikimate 3-phosphate <=> Orthophosphate + 5-O-(1-Carboxyvinyl)-3-phosphoshikimate (R03460, EC 2.5.1.19). Catalysed by 3-phosphoshikimate 1-carboxyvinyltransferase: aroA (CKJ54_19160).
7) 5-O-(1-Carboxyvinyl)-3-phosphoshikimate => Chorismate. 5-O-(1-Carboxyvinyl)-3-phosphoshikimate <=> Chorismate + Orthophosphate (R01714, EC 4.2.3.5). Catalysed by chorismate synthase: CKJ54_15180.

Tryptophan biosynthesis, chorismate => tryptophan (module M00023, partly present)
1) Chorismate => Anthranilate. Chorismate + Ammonia <=> Anthranilate + Pyruvate + H2O (R00985, EC 4.1.3.27). Catalysed by anthranilate synthase component I: CKJ54_13825. Alternatively: Chorismate + L-Glutamine <=> Anthranilate + Pyruvate + L-Glutamate (R00986, EC 4.1.3.27). Catalysed by anthranilate synthase component I: CKJ54_13825.
2) Anthranilate <=> N-(5-Phospho-D-ribosyl)anthranilate. N-(5-Phospho-D-ribosyl)anthranilate + Diphosphate <=> Anthranilate + 5-Phospho-alpha-D-ribose 1-diphosphate (R01073, EC 2.4.2.18). Catalysed by anthranilate phosphoribosyltransferase: trpD (CKJ54_10100).
3) N-(5-Phospho-D-ribosyl)anthranilate <=> 1-(2-Carboxyphenylamino)-1-deoxy-D-ribulose 5-phosphate (R03509, EC 5.3.1.24). Catalysed by phosphoribosyl isomerase A: CKJ54_13855.
4) 1-(2-Carboxyphenylamino)-1-deoxy-D-ribulose 5-phosphate <=> Indoleglycerol phosphate. 1-(2-Carboxyphenylamino)-1-deoxy-D-ribulose 5-phosphate <=> Indoleglycerol phosphate + CO2 + H2O (R03508, EC 4.1.1.48). Catalysed by indole-3-glycerol phosphate synthase: CKJ54_13815.
5) Indoleglycerol phosphate <=> L-Tryptophan. L-Serine + Indoleglycerol phosphate <=> L-Tryptophan + D-Glyceraldehyde 3-phosphate + H2O (R02722, EC 4.2.1.20). Catalysed by tryptophan synthase alpha chain: CKJ54_13805; tryptophan synthase beta chain: trpB (CKJ54_13810).

Phenylalanine biosynthesis, chorismate => phenylpyruvate => phenylalanine (module M00024, partly present)
1) Chorismate <=> Prephenate (R01715, EC 5.4.99.5). Catalysed by chorismate mutase: CKJ54_04660, CKJ54_11980.
2) Prephenate => Phenylpyruvate. Prephenate <=> Phenylpyruvate + H2O + CO2 (R01373, EC 4.2.1.51). Catalysed by prephenate dehydratase: CKJ54_00900.
3) Phenylpyruvate <=> L-Phenylalanine. L-Phenylalanine + 2-Oxoglutarate <=> Phenylpyruvate + L-Glutamate (R00694, EC 2.6.1.9). Catalysed by histidinol-phosphate aminotransferase: CKJ54_01200, CKJ54_13870, CKJ54_09825.

Tyrosine biosynthesis, chorismate => HPP => tyrosine (module M00025, partly present)
1) Chorismate <=> Prephenate. Reaction R01715 (CKJ54_04660, CKJ54_11980), as in step 1 of module M00024.
2) Prephenate <=> 3-(4-Hydroxyphenyl)pyruvate. Prephenate + NAD+ <=> 3-(4-Hydroxyphenyl)pyruvate + CO2 + NADH + H+ (R01728, EC 1.3.1.12). Catalysed by prephenate dehydrogenase: CKJ54_01330.
3) 3-(4-Hydroxyphenyl)pyruvate <=> L-Tyrosine. L-Tyrosine + 2-Oxoglutarate <=> 3-(4-Hydroxyphenyl)pyruvate + L-Glutamate (R00734, EC 2.6.1.9). Catalysed by histidinol-phosphate aminotransferase: CKJ54_01200, CKJ54_13870, CKJ54_09825.

Further reactions
L-Arogenate => L-Phenylalanine. L-Arogenate <=> L-Phenylalanine + H2O + CO2 (R00691, EC 4.2.1.51). Catalysed by prephenate dehydratase: CKJ54_00900.
Indoleglycerol phosphate <=> Indole. Indoleglycerol phosphate <=> Indole + D-Glyceraldehyde 3-phosphate (R02340, EC 4.2.1.20). Catalysed by tryptophan synthase alpha chain: CKJ54_13805; tryptophan synthase beta chain: trpB.
Indole => L-Tryptophan. L-Serine + Indole <=> L-Tryptophan + H2O (R00674, EC 4.2.1.20). Catalysed by tryptophan synthase alpha chain: CKJ54_13805; tryptophan synthase beta chain: trpB.
